Organism: Olea europaea
Source: MapMan bin assignment (PLAZA 5.0)

Genes assigned to this bin (1):
- Oeu016416.2

MapMan bin: Protein biosynthesis > translation initiation > Pre-Initiation Complex (PIC) module > eIF3 mRNA-to-PIC binding complex > component eIF3c
Identifier: 17.4.1.3.3
Parent bin: Protein biosynthesis > translation initiation > Pre-Initiation Complex (PIC) module > eIF3 mRNA-to-PIC binding complex
